# Terpenoid backbone biosynthesis - Vulpes vulpes (red fox)
KEGG pathway vvp00900
Organism: Vulpes vulpes (red fox) (Eukaryotes > Animals > Mammals > Carnivora)
Derived from the reference map by orthology, which does not show that the pathway is active here.
Class: Metabolism > Metabolism of terpenoids and polyketides

[C5 isoprenoid biosynthesis, mevalonate pathway (module M00095, complete in this genome)]
Step 1: Acetyl-CoA <=> Acetoacetyl-CoA. 2 Acetyl-CoA <=> CoA + Acetoacetyl-CoA (R00238, EC 2.3.1.9). Catalysed by acetyl-CoA C-acetyltransferase: ACAT1 (112925959), ACAT2 (112935123).
Step 2: Acetoacetyl-CoA + Acetyl-CoA => (S)-3-Hydroxy-3-methylglutaryl-CoA. (S)-3-Hydroxy-3-methylglutaryl-CoA + CoA <=> Acetyl-CoA + H2O + Acetoacetyl-CoA (R01978, EC 2.3.3.10). Catalysed by hydroxymethylglutaryl-CoA synthase: HMGCS2 (112912527), HMGCS1 (112933782).
Step 3: (S)-3-Hydroxy-3-methylglutaryl-CoA => (R)-Mevalonate. (R)-Mevalonate + CoA + 2 NADP+ <=> (S)-3-Hydroxy-3-methylglutaryl-CoA + 2 NADPH + 2 H+ (R02082, EC 1.1.1.34). Catalysed by hydroxymethylglutaryl-CoA reductase (NADPH): HMGCR (112919751).
Step 4: (R)-Mevalonate => (R)-5-Phosphomevalonate. ATP + (R)-Mevalonate <=> ADP + (R)-5-Phosphomevalonate (R02245, EC 2.7.1.36). Catalysed by mevalonate kinase: MVK (112910489).
Step 5: (R)-5-Phosphomevalonate => (R)-5-Diphosphomevalonate. ATP + (R)-5-Phosphomevalonate <=> ADP + (R)-5-Diphosphomevalonate (R03245, EC 2.7.4.2). Catalysed by phosphomevalonate kinase: PMVK (112918896).
Step 6: (R)-5-Diphosphomevalonate => Isopentenyl diphosphate. ATP + (R)-5-Diphosphomevalonate <=> ADP + Orthophosphate + Isopentenyl diphosphate + CO2 (R01121, EC 4.1.1.33). Catalysed by diphosphomevalonate decarboxylase: MVD (112924622).
Step 7: Isopentenyl diphosphate <=> Dimethylallyl diphosphate (R01123, EC 5.3.3.2). Catalysed by isopentenyl-diphosphate Delta-isomerase: IDI1 (112907904).

[C10-C20 isoprenoid biosynthesis, non-plant eukaryotes (module M00367, complete in this genome)]
Step 1: Dimethylallyl diphosphate + Isopentenyl diphosphate => Geranyl diphosphate. Dimethylallyl diphosphate + Isopentenyl diphosphate <=> Diphosphate + Geranyl diphosphate (R01658, EC 2.5.1.1). Catalysed by farnesyl diphosphate synthase: FDPS (112918924); geranylgeranyl diphosphate synthase, type III: 112917731, GGPS1 (112927367).
Step 2: Geranyl diphosphate + Isopentenyl diphosphate => trans,trans-Farnesyl diphosphate. Geranyl diphosphate + Isopentenyl diphosphate <=> Diphosphate + trans,trans-Farnesyl diphosphate (R02003, EC 2.5.1.10). Catalysed by farnesyl diphosphate synthase: FDPS; geranylgeranyl diphosphate synthase, type III: 112917731, GGPS1.
Step 3: trans,trans-Farnesyl diphosphate + Isopentenyl diphosphate => Geranylgeranyl diphosphate. trans,trans-Farnesyl diphosphate + Isopentenyl diphosphate <=> Diphosphate + Geranylgeranyl diphosphate (R02061, EC 2.5.1.29). Catalysed by geranylgeranyl diphosphate synthase, type III: 112917731, GGPS1.

[Further reactions]
- trans,trans-Farnesyl diphosphate => ditrans,polycis-Polyprenyl diphosphate. trans,trans-Farnesyl diphosphate + n Isopentenyl diphosphate <=> ditrans,polycis-Polyprenyl diphosphate + n Diphosphate (R05556, EC 2.5.1.87). Catalysed by ditrans,polycis-polyprenyl diphosphate synthase: DHDDS (112931674); dehydrodolichyl diphosphate syntase complex subunit NUS1: NUS1 (112922764).
- trans,trans-Farnesyl diphosphate => all-trans-Decaprenyl diphosphate. trans,trans-Farnesyl diphosphate + 7 Isopentenyl diphosphate <=> all-trans-Decaprenyl diphosphate + 7 Diphosphate (R09249, EC 2.5.1.91). Catalysed by decaprenyl-diphosphate synthase subunit 1: PDSS1 (112931119); decaprenyl-diphosphate synthase subunit 2: PDSS2 (112925149).
- trans,trans-Farnesyl diphosphate => S-Farnesyl protein. trans,trans-Farnesyl diphosphate + Protein-cysteine <=> S-Farnesyl protein + Diphosphate (R09844, EC 2.5.1.58). Catalysed by protein farnesyltransferase subunit beta: FNTB (112927169); protein farnesyltransferase/geranylgeranyltransferase type-1 subunit alpha: FNTA (112916168).
- S-Farnesyl protein => Protein C-terminal S-farnesyl-L-cysteine. S-Farnesyl protein + H2O <=> Protein C-terminal S-farnesyl-L-cysteine + Peptide (R09845, EC 3.4.24.84). Catalysed by STE24 endopeptidase: ZMPSTE24 (112908228); intramembrane prenyl-peptidase: RCE1 (112924200).
- Protein C-terminal S-farnesyl-L-cysteine => Protein C-terminal S-farnesyl-L-cysteine methyl ester. S-Adenosyl-L-methionine + Protein C-terminal S-farnesyl-L-cysteine <=> S-Adenosyl-L-homocysteine + Protein C-terminal S-farnesyl-L-cysteine methyl ester (R04496, EC 2.1.1.100). Catalysed by protein-S-isoprenylcysteine O-methyltransferase: ICMT (112924563).
- Farnesylcysteine => 2-trans,6-trans-Farnesal. Farnesylcysteine + Oxygen + H2O <=> 2-trans,6-trans-Farnesal + L-Cysteine + Hydrogen peroxide (R09562, EC 1.8.3.5, 1.8.3.6). Catalysed by prenylcysteine oxidase / farnesylcysteine lyase: PCYOX1 (112934410).

[Modules complete in this genome]
- C10-C20 isoprenoid biosynthesis, non-plant eukaryotes (M00367)
- C5 isoprenoid biosynthesis, mevalonate pathway (M00095)
